MapMan bin: Protein biosynthesis > organelle machinery > plastidial ribosome > small ribosomal subunit proteome > component psRPS8
Species: Selaginella moellendorffii
Database: MapMan bin assignment (PLAZA 5.0)
Identifier: 17.7.2.2.8
Parent bin: Protein biosynthesis > organelle machinery > plastidial ribosome > small ribosomal subunit proteome

Genes assigned to this bin (1):
- SMO086G0055
